Organism: Davidia involucrata
Source: MapMan bin assignment (PLAZA 5.0)

Genes assigned to this bin (2):
- Dinv14644
- Dinv27284

MapMan bin: Protein homeostasis > ubiquitin-proteasome system > 26S proteasome > 20S core particle > beta-type components > component beta type-3
Identifier: 19.2.5.1.2.3
Parent bin: Protein homeostasis > ubiquitin-proteasome system > 26S proteasome > 20S core particle > beta-type components
